Organism: Halosolutus gelatinilyticus SQT-29-1, genome GCF_023028105.1 (Euryarchaeota); 5 of 15 orthologous groups of one pathway present.

- FabG, 3-oxoacyl-[acyl-carrier-protein] reductase (COG1028; EC 1.1.1.100): MUH00_RS01020 (WP_247001792.1, 247 aa), MUH00_RS01070 (WP_247004035.1, 47 aa), MUH00_RS01945 (WP_247002093.1, 258 aa), MUH00_RS02920 (WP_247002279.1, 259 aa), MUH00_RS03260 (WP_247002338.1, 236 aa), MUH00_RS03650 (WP_247002410.1, 258 aa), MUH00_RS03670 (WP_247002414.1, 234 aa), MUH00_RS04180 (WP_247002511.1, 246 aa), MUH00_RS04885 (WP_247002644.1, 261 aa), MUH00_RS07285 (WP_247003434.1, 258 aa), MUH00_RS10185 (WP_246998110.1, 253 aa), MUH00_RS10270 (WP_246998142.1, 261 aa), MUH00_RS12750 (WP_246999087.1, 284 aa), MUH00_RS14540 (WP_246999757.1, 269 aa), MUH00_RS15245 (WP_246999999.1, 255 aa), MUH00_RS15555 (WP_247000113.1, 240 aa), MUH00_RS16775 (WP_247000542.1, 256 aa), MUH00_RS17405 (WP_247000756.1, 259 aa), MUH00_RS19420 (WP_247004397.1, 268 aa), MUH00_RS19550 (WP_247004449.1, 257 aa), MUH00_RS19605 (WP_247004470.1, 259 aa), MUH00_RS19735 (WP_247004516.1, 262 aa), MUH00_RS19740 (WP_247004518.1, 259 aa), MUH00_RS20615 (WP_247004158.1, 253 aa), MUH00_RS20975 (WP_247004225.1, 257 aa), MUH00_RS21405 (WP_247004326.1, 271 aa), MUH00_RS22870 (WP_256464786.1, 63 aa)
  a (3R)-hydroxyacyl-[ACP] + NADP(+) = a 3-oxoacyl-[ACP] + NADPH + H(+)
- PaaJ, Acetyl-CoA acetyltransferase (COG0183; EC 2.3.1.9): MUH00_RS01065 (WP_247001808.1, 387 aa), MUH00_RS09205 (WP_247003798.1, 378 aa), MUH00_RS10445 (WP_246998214.1, 378 aa), MUH00_RS13050 (WP_246999179.1, 388 aa), MUH00_RS15875 (WP_247000224.1, 386 aa), MUH00_RS17305 (WP_247000720.1, 393 aa), MUH00_RS20370 (WP_247004704.1, 399 aa), MUH00_RS20605 (WP_247004156.1, 396 aa), MUH00_RS20725 (WP_247004179.1, 390 aa), MUH00_RS20950 (WP_247004220.1, 377 aa), MUH00_RS22140 (WP_247004815.1, 395 aa)
  2 acetyl-CoA = acetoacetyl-CoA + CoA
- FadB, 3-hydroxyacyl-CoA dehydrogenase (COG1250; EC 1.1.1.35): MUH00_RS02050 (WP_247002112.1, 652 aa), MUH00_RS10440 (WP_246998212.1, 296 aa), MUH00_RS14085 (WP_246999590.1, 284 aa), MUH00_RS15385 (WP_247000053.1, 659 aa), MUH00_RS20365 (WP_247004702.1, 664 aa), MUH00_RS20670 (WP_247004168.1, 629 aa), MUH00_RS20740 (WP_247004182.1, 290 aa), MUH00_RS20755 (WP_247004185.1, 80 aa)
  a (3S)-3-hydroxyacyl-CoA + NAD(+) = a 3-oxoacyl-CoA + NADH + H(+)
- CaiD, Enoyl-CoA hydratase/carnithine racemase (COG1024; EC 4.2.1.17;EC 4.2.1.149): MUH00_RS02050 (WP_247002112.1, 652 aa), MUH00_RS10290 (WP_246998149.1, 254 aa), MUH00_RS10435 (WP_246998210.1, 268 aa), MUH00_RS10780 (WP_246998360.1, 236 aa), MUH00_RS15385 (WP_247000053.1, 659 aa), MUH00_RS15465 (WP_247000073.1, 266 aa), MUH00_RS16055 (WP_247000299.1, 255 aa), MUH00_RS17475 (WP_247000781.1, 257 aa), MUH00_RS20365 (WP_247004702.1, 664 aa), MUH00_RS20670 (WP_247004168.1, 629 aa), MUH00_RS20745 (WP_247004183.1, 258 aa), MUH00_RS20770 (WP_247004188.1, 269 aa), MUH00_RS20845 (WP_247004203.1, 280 aa), MUH00_RS20875 (WP_247004208.1, 248 aa)
  (1) a 4-saturated-(3S)-3-hydroxyacyl-CoA = a (3E)-enoyl-CoA + H2O. (2) a (3S)-3-hydroxyacyl-CoA = a (2E)-enoyl-CoA + H2O; (R)-carnitinyl-CoA = crotonobetainyl-CoA + H2O
- CaiA, Acyl-CoA dehydrogenase (COG1960; EC 1.3.99.-): MUH00_RS02070 (WP_247002116.1, 379 aa), MUH00_RS02990 (WP_247002292.1, 140 aa), MUH00_RS06840 (WP_247003310.1, 627 aa), MUH00_RS10450 (WP_246998217.1, 379 aa), MUH00_RS10470 (WP_246998230.1, 405 aa), MUH00_RS13990 (WP_246999552.1, 380 aa), MUH00_RS14100 (WP_246999596.1, 381 aa), MUH00_RS15250 (WP_247000000.1, 411 aa), MUH00_RS15380 (WP_247000052.1, 383 aa), MUH00_RS15400 (WP_247000056.1, 383 aa), MUH00_RS18750 (WP_247001229.1, 374 aa), MUH00_RS20660 (WP_247004166.1, 382 aa), MUH00_RS20715 (WP_247004177.1, 384 aa)
Not found in this genome: AccA (COG0825), AccB (COG0511), AccC (COG0439), AccD (COG0777), FabD (COG0331), FabH (COG0332), FabA (COG0764), FabI (COG0623), FabB (COG0304), AcpP (COG0236)

Pathway or system: Fatty acids biosynthesis.
